Organism: Providencia burhodogranariea DSM 19968. Proteins placed by automatic annotation (unreviewed entries).

Sub-pathway: L-tryptophan from chorismate
Step 1 of 5: anthranilate synthase (EC 4.1.3.27). Genes: OOA_05072 (K8WT15)
  chorismate + L-glutamine = anthranilate + pyruvate + L-glutamate + H(+) [RHEA:21732]
Step 2 of 5: anthranilate phosphoribosyltransferase (EC 2.4.2.18). Genes: trpD (OOA_05062, K8WUU2)
  N-(5-phospho-beta-D-ribosyl)anthranilate + diphosphate = 5-phospho-alpha-D-ribose 1-diphosphate + anthranilate [RHEA:11768]
Step 4 of 5: indole-3-glycerol-phosphate synthase (EC 4.1.1.48); phosphoribosylanthranilate isomerase (EC 5.3.1.24). Genes: trpF (OOA_05057, K8X5G9)
  1-(2-carboxyphenylamino)-1-deoxy-D-ribulose 5-phosphate + H(+) = (1S,2R)-1-C-(indol-3-yl)glycerol 3-phosphate + CO2 + H2O [RHEA:23476]
  N-(5-phospho-beta-D-ribosyl)anthranilate = 1-(2-carboxyphenylamino)-1-deoxy-D-ribulose 5-phosphate [RHEA:21540]
Step 5 of 5: tryptophan synthase (EC 4.2.1.20). Genes: trpB (OOA_05052, K8WSU2), trpA (OOA_05047, K8WT08)
  (1S,2R)-1-C-(indol-3-yl)glycerol 3-phosphate + L-serine = D-glyceraldehyde 3-phosphate + L-tryptophan + H2O [RHEA:10532]

Pathway: L-tryptophan biosynthesis (amino-acid biosynthesis) in Providencia burhodogranariea DSM 19968.
